Glycolysis/gluconeogenesis in Roseburia inulinivorans ERR1022345
Subsystem of AGORA2 Roseburia inulinivorans ERR1022345, a genome-scale metabolic model of Roseburia inulinivorans ERR1022345, version 2.01. It holds 27 reactions and 30 genes.

- Ethanol + NAD+ ⇌ Acetaldehyde + H+ + NADH in the cytosol. alcohol dehydrogenase (ethanol) (EC 1.1.1.1, 1.1.1.71), encoded by ERR1022345.contigs.RAST.CDS.1857. Rhea 25293; KEGG R00754; MetaNetX MNXR95725.
- Acetaldehyde + H2O + NAD+ → Acetate + 2 H+ + NADH in the cytosol. Aldehyde Dehydrogenase (Acetaldehyde, NAD) (EC 1.2.1.3, 1.2.1.5), encoded by ERR1022345.contigs.RAST.CDS.56. Rhea 25297; KEGG R00710; MetaNetX MNXR95749.
- Acetate + ATP + CoA → Acetyl-CoA + AMP + Diphosphate in the cytosol. Acetyl Coenzyme A Synthetase (EC 6.2.1.1), no gene assigned. Rhea 23179; KEGG R00235; MetaNetX MNXR95413.
- H+ + NADH + Propanal → NAD+ + 1-Propanol in the cytosol. alcohol dehydrogenase (propanol) (EC 1.1.1.1, 1.1.1.2, 1.1.1.202), no gene assigned.
- D-Glycerate 2-phosphate ⇌ H2O + Phosphoenolpyruvate in the cytosol. Enolase (EC 4.2.1.11), encoded by ERR1022345.contigs.RAST.CDS.286. Rhea 10167; KEGG R00658; MetaNetX MNXR97932.
- ADP + H+ + Phosphoenolpyruvate → ATP + Pyruvate in the cytosol. Pyruvate Kinase (EC 2.7.1.40), encoded by ERR1022345.contigs.RAST.CDS.736. Rhea 18160; KEGG R00200; MetaNetX MNXR103371.
- L-lactate + NAD+ ⇌ H+ + NADH + Pyruvate in the cytosol. L-Lactate Dehydrogenase (EC 1.1.1.27), encoded by ERR1022345.contigs.RAST.CDS.606 or ERR1022345.contigs.RAST.CDS.3374. Rhea 23447; KEGG R00703; MetaNetX MNXR101040.
- ATP + phosphate + Pyruvate → AMP + H+ + Phosphoenolpyruvate + Diphosphate in the cytosol. Pyruvate,phosphate dikinase. (EC 2.7.9.1), encoded by ERR1022345.contigs.RAST.CDS.3348. MetaNetX MNXR4389.
- ATP + D-Fructose 1-phosphate → ADP + D-Fructose 1,6-bisphosphate + H+ in the cytosol. fructose-1-phosphate kinase (EC 2.7.1.56), encoded by ERR1022345.contigs.RAST.CDS.2999 and unknown gene. MetaNetX MNXR2301.
- D-Fructose 1,6-bisphosphate ⇌ Dihydroxyacetone phosphate + Glyceraldehyde 3-phosphate in the cytosol. Fructose-Bisphosphate Aldolase (EC 4.1.2.13), encoded by ERR1022345.contigs.RAST.CDS.1670 or ERR1022345.contigs.RAST.CDS.2287. Rhea 14732; KEGG R01068; MetaNetX MNXR99459.
- Dihydroxyacetone phosphate ⇌ Glyceraldehyde 3-phosphate in the cytosol. Triose-Phosphate Isomerase (EC 5.3.1.1), encoded by ERR1022345.contigs.RAST.CDS.2286 or ERR1022345.contigs.RAST.CDS.1282. KEGG R01015; MetaNetX MNXR104918.
- Glyceraldehyde 3-phosphate + NAD+ + phosphate ⇌ 3-Phospho-D-glyceroyl phosphate + H+ + NADH in the cytosol. Glyceraldehyde-3-Phosphate Dehydrogenase (EC 1.2.1.12, 1.2.1.59), encoded by ERR1022345.contigs.RAST.CDS.1284. Rhea 10303; KEGG R01061; MetaNetX MNXR100040.
- 3-Phospho-D-glyceroyl phosphate + H2O → 3-Phospho-D-glycerate + H+ + phosphate in the cytosol. Acylphosphatase (EC 3.6.1.7), encoded by ERR1022345.contigs.RAST.CDS.2604. KEGG R01515; MetaNetX MNXR95410.
- 3-Phospho-D-glycerate + ATP ⇌ 3-Phospho-D-glyceroyl phosphate + ADP in the cytosol. Phosphoglycerate Kinase (EC 2.7.2.3), encoded by ERR1022345.contigs.RAST.CDS.1283. Rhea 14804; KEGG R01512; MetaNetX MNXR102538.
- D-Glycerate 2-phosphate ⇌ 3-Phospho-D-glycerate in the cytosol. Phosphoglycerate Mutase (EC 5.4.2.1, 5.4.2.11, 5.4.2.12), encoded by ERR1022345.contigs.RAST.CDS.162 or ERR1022345.contigs.RAST.CDS.1280. Rhea 15904; KEGG R01518; MetaNetX MNXR102547.
- D-Fructose 1,6-bisphosphate + H2O → D-Fructose 6-phosphate + phosphate in the cytosol. Fructose-Bisphosphatase (EC 3.1.3.11), encoded by ERR1022345.contigs.RAST.CDS.1885. MetaNetX MNXR99465.
- beta-D-glucose 6-phosphate ⇌ D-Fructose 6-phosphate in the cytosol. beta-D-Glucose 6-phosphate ketol-isomerase (EC 5.3.1.9), encoded by ERR1022345.contigs.RAST.CDS.2289 or ERR1022345.contigs.RAST.CDS.1807. MetaNetX MNXR82946.
- ATP + D-Fructose 6-phosphate → ADP + D-Fructose 1,6-bisphosphate + H+ in the cytosol. Phosphofructokinase (EC 2.7.1.11), encoded by ERR1022345.contigs.RAST.CDS.1064 or ERR1022345.contigs.RAST.CDS.2288 or ERR1022345.contigs.RAST.CDS.37 or ERR1022345.contigs.RAST.CDS.1778. MetaNetX MNXR102507.
- D-Glucose 6-phosphate ⇌ D-Fructose 6-phosphate in the cytosol. Glucose-6-Phosphate Isomerase (EC 5.3.1.9), encoded by ERR1022345.contigs.RAST.CDS.2289 or ERR1022345.contigs.RAST.CDS.1807. MetaNetX MNXR102535.
- beta D-glucose ⇌ D-glucose in the cytosol. aldose 1-epimerase (glucose), reversible (EC 5.1.3.3), encoded by ERR1022345.contigs.RAST.CDS.2845 or ERR1022345.contigs.RAST.CDS.3022. MetaNetX MNXR93728.
- ATP + D-glucose → ADP + D-Glucose 6-phosphate + H+ in the cytosol. Hexokinase (D-Glucose:ATP) (EC 2.7.1.1, 2.7.1.2), encoded by ERR1022345.contigs.RAST.CDS.232. Rhea 17828; KEGG R00299; MetaNetX MNXR100612.
- D-Glucose 6-phosphate ⇌ beta-D-glucose 6-phosphate in the cytosol. alpha-D-Glucose 6-phosphate ketol-isomerase (EC 5.3.1.9), encoded by ERR1022345.contigs.RAST.CDS.2289 or ERR1022345.contigs.RAST.CDS.1807. MetaNetX MNXR69084.
- beta D-Glucose 1-phosphate ⇌ beta-D-glucose 6-phosphate in the cytosol. phosphoglucomutase (EC 5.4.2.2), encoded by ERR1022345.contigs.RAST.CDS.1195. MetaNetX MNXR6562.
- ATP + D-Glucose 1-phosphate + H+ → ADP alpha-D-glucoside(2-) + Diphosphate in the cytosol. glucose-1-phosphate adenylyltransferase (EC 2.7.7.27), encoded by unknown gene and (ERR1022345.contigs.RAST.CDS.2554 or ERR1022345.contigs.RAST.CDS.2553). MetaNetX MNXR33815.
- ATP + beta D-glucose → ADP + beta-D-glucose 6-phosphate + H+ in the cytosol. ATPD-glucose 6-phosphotransferase (EC 2.7.1.1), encoded by ERR1022345.contigs.RAST.CDS.232. MetaNetX MNXR5673.
- ATP + D-Tagatose 6-phosphate → ADP + H+ + D-Tagatose 1,6-biphosphate in the cytosol. Phosphofructokinase (EC 2.7.1.11), encoded by (ERR1022345.contigs.RAST.CDS.2999 and unknown gene) or (ERR1022345.contigs.RAST.CDS.37 or ERR1022345.contigs.RAST.CDS.1064 or ERR1022345.contigs.RAST.CDS.2288 or ERR1022345.contigs.RAST.CDS.1778). MetaNetX MNXR4173.
- D-Glyceraldehyde + H2O + NAD+ ⇌ D-glycerate + 2 H+ + NADH in the cytosol. D-Glyceraldehyde:NAD+ Oxidoreductase Ec:1.2.1.3, encoded by ERR1022345.contigs.RAST.CDS.56. MetaNetX MNXR2740.

Genes: ERR1022345.contigs.RAST.CDS.2604, ERR1022345.contigs.RAST.CDS.1857, ERR1022345.contigs.RAST.CDS.56, ERR1022345.contigs.RAST.CDS.286, ERR1022345.contigs.RAST.CDS.1670, ERR1022345.contigs.RAST.CDS.2287, ERR1022345.contigs.RAST.CDS.1885, ERR1022345.contigs.RAST.CDS.2999, ERR1022345.contigs.RAST.CDS.2289, ERR1022345.contigs.RAST.CDS.1807, ERR1022345.contigs.RAST.CDS.2845, ERR1022345.contigs.RAST.CDS.3022, ERR1022345.contigs.RAST.CDS.1284, ERR1022345.contigs.RAST.CDS.2554, ERR1022345.contigs.RAST.CDS.2553, ERR1022345.contigs.RAST.CDS.232, ERR1022345.contigs.RAST.CDS.606, ERR1022345.contigs.RAST.CDS.3374, ERR1022345.contigs.RAST.CDS.1064, ERR1022345.contigs.RAST.CDS.2288, ERR1022345.contigs.RAST.CDS.37, ERR1022345.contigs.RAST.CDS.1778, ERR1022345.contigs.RAST.CDS.1283, ERR1022345.contigs.RAST.CDS.162, ERR1022345.contigs.RAST.CDS.1280, ERR1022345.contigs.RAST.CDS.1195, ERR1022345.contigs.RAST.CDS.3348, ERR1022345.contigs.RAST.CDS.736, ERR1022345.contigs.RAST.CDS.2286, ERR1022345.contigs.RAST.CDS.1282